A KEGG organism pathway
Organism: Fervidibacillus halotolerans (Prokaryotes > Bacteria > Bacilli > Fervidibacillus)
The steps and any description are KEGG's general ones. This genome's genes are matched to them by orthology.
Only part of this genome's gene assignments is listed here.

## Reaction sequence 1 (genes listed for only part of it)
Step 1: L-Glutamate => L-Glutamyl-tRNA(Glu). Reaction R05578.
Step 2: L-Glutamyl-tRNA(Glu) => (S)-4-Amino-5-oxopentanoate. L-Glutamyl-tRNA(Glu) + NADPH + H+ <=> (S)-4-Amino-5-oxopentanoate + tRNA(Glu) + NADP+ (R04109, EC 1.2.1.70). Catalysed by glutamyl-tRNA reductase: hemA (OE105_08165).
Step 3: (S)-4-Amino-5-oxopentanoate => 5-Aminolevulinate. 5-Aminolevulinate <=> (S)-4-Amino-5-oxopentanoate (R02272, EC 5.4.3.8). Catalysed by glutamate-1-semialdehyde 2,1-aminomutase: OE105_02150, hemL (OE105_08130).
Step 4: 5-Aminolevulinate => Porphobilinogen. 2 5-Aminolevulinate <=> Porphobilinogen + 2 H2O (R00036, EC 4.2.1.24). Catalysed by porphobilinogen synthase: hemB (OE105_08135).
Step 5: Porphobilinogen => Hydroxymethylbilane. 4 Porphobilinogen + H2O <=> Hydroxymethylbilane + 4 Ammonia (R00084, EC 2.5.1.61). Catalysed by hydroxymethylbilane synthase: hemC (OE105_08145).
Step 6: Hydroxymethylbilane => Uroporphyrinogen III. Reaction R03165.
Step 7: Uroporphyrinogen III => Coproporphyrinogen III. Uroporphyrinogen III <=> Coproporphyrinogen III + 4 CO2 (R03197, EC 4.1.1.37). Catalysed by uroporphyrinogen decarboxylase: hemE (OE105_02520).
Step 8: Coproporphyrinogen III => Protoporphyrinogen IX. Coproporphyrinogen III + 2 S-Adenosyl-L-methionine <=> Protoporphyrinogen IX + 2 CO2 + 2 L-Methionine + 2 5'-Deoxyadenosine (R06895, EC 1.3.98.3). Catalysed by oxygen-independent coproporphyrinogen III oxidase: hemW (OE105_07680).
Step 9: Protoporphyrinogen IX => Protoporphyrin. Protoporphyrinogen IX + 3 Oxygen <=> Protoporphyrin + 3 Hydrogen peroxide (R03222, EC 1.3.3.4). Catalysed by protoporphyrinogen/coproporphyrinogen III oxidase: hemG (OE105_00870).
Step 10: Protoporphyrin => Heme. Protoporphyrin + Fe2+ <=> Heme + 2 H+ (R00310, EC 4.98.1.1). Catalysed by protoporphyrin/coproporphyrin ferrochelatase: hemH (OE105_02525).

## Reaction sequence 2 (genes listed for only part of it)
Step 1: L-Glutamyl-tRNA(Glu) => (S)-4-Amino-5-oxopentanoate. Reaction R04109 (hemA), as in step 2 of reaction sequence 1.
Step 2: (S)-4-Amino-5-oxopentanoate => 5-Aminolevulinate. Reaction R02272 (OE105_02150, hemL), as in step 3 of reaction sequence 1.
Step 3: 5-Aminolevulinate => Porphobilinogen. Reaction R00036 (hemB), as in step 4 of reaction sequence 1.
Step 4: Porphobilinogen => Hydroxymethylbilane. Reaction R00084 (hemC), as in step 5 of reaction sequence 1.
Step 5: Hydroxymethylbilane => Uroporphyrinogen III. Reaction R03165.
Step 6: Uroporphyrinogen III => Coproporphyrinogen III. Reaction R03197 (hemE), as in step 7 of reaction sequence 1.
Step 7: Coproporphyrinogen III => Coproporphyrin III. Coproporphyrinogen III + 3 Oxygen <=> Coproporphyrin III + 3 Hydrogen peroxide (R04178, EC 1.3.3.15). Catalysed by protoporphyrinogen/coproporphyrinogen III oxidase: hemG.
Step 8: Coproporphyrin III => Fe-coproporphyrin III. Fe-coproporphyrin III + 2 H+ <=> Coproporphyrin III + Fe2+ (R11329, EC 4.99.1.9). Catalysed by protoporphyrin/coproporphyrin ferrochelatase: hemH.
Step 9: Fe-coproporphyrin III => Heme. Reaction R11522.

## Further reactions
  Uroporphyrinogen I => Coproporphyrinogen I. Uroporphyrinogen I <=> Coproporphyrinogen I + 4 CO2 (R04972, EC 4.1.1.37). Catalysed by uroporphyrinogen decarboxylase: hemE.
  Heme => Heme O. Heme + H2O + trans,trans-Farnesyl diphosphate <=> Heme O + Diphosphate (R07411, EC 2.5.1.141). Catalysed by heme o synthase: cyoE (OE105_00840), cyoE (OE105_06365).

This pathway is Porphyrin metabolism - Fervidibacillus halotolerans.
KEGG pathway fhl00860
Class: Metabolism > Metabolism of cofactors and vitamins

Porphyrins are a group of chemical compounds with the backbone ring structure consisting of four linked pyrrole units. Metal complexes of porphyrins, as well as those of corrinoids with the one-carbon shorter ring structure, play important biological roles. They include iron-containing heme, magnesium-containing chlorophyll, nickel-containing coenzyme F430 and cobalt-containing cobamide (such as vitamin B12 coenzyme) as shown in this map.
